Fatty acid metabolism in Mucuna pruriens

Class: Lipid metabolism. Proteins placed by automatic annotation (unreviewed entries).

Member: long-chain-fatty-acid--CoA ligase (EC 6.2.1.3). Genes: LACS2 (CR513_42965, A0A371FF86), LACS2 (CR513_23523, A0A371GUM8), LACS4 (CR513_14490, A0A371HH29), LACS5 (CR513_04465, A0A371I7D4)
  a long-chain fatty acid + ATP + CoA = a long-chain fatty acyl-CoA + AMP + diphosphate [RHEA:15421]
Other members. Genes: ACPD (CR513_61823, A0A371E1Y9), S-ACP-DES6 (CR513_43450, A0A371FE12)
